Malonyl-CoA biosynthesis in Helobdella robusta

Class: Lipid metabolism. Proteins placed by automatic annotation (unreviewed entries).

Sub-pathway: malonyl-CoA from acetyl-CoA
Step 1 of 1: biotin carboxylase (EC 6.3.4.14); acetyl-CoA carboxylase (EC 6.4.1.2). Genes: 20214434 (T1G036)
  N(6)-biotinyl-L-lysyl-[protein] + hydrogencarbonate + ATP = N(6)-carboxybiotinyl-L-lysyl-[protein] + ADP + phosphate + H(+) [RHEA:13501]
  hydrogencarbonate + acetyl-CoA + ATP = malonyl-CoA + ADP + phosphate + H(+) [RHEA:11308]
